Pathway: Bacterial chemotaxis - Barrientosiimonas endolithica
KEGG pathway bei02030
Organism: Barrientosiimonas endolithica (Prokaryotes > Bacteria > Actinomycetota > Barrientosiimonas)
Projected from a reference pathway through KEGG orthologs, so not all of it need apply to this organism.
Class: Cellular Processes > Cell motility

## Interactions and regulation (reference wiring, genes placed by orthology)
  Maltose activates GCM100_31150 [malE].
  D-Ribose activates GCM100_30890 [rbsB].

## Genes
  GCM100_31150: sugar ABC transporter substrate-binding protein [K10108]
  GCM100_30890: hypothetical protein [K10439]
